Organism: Mycobacterium ulcerans Agy99. Proteins placed by automatic annotation (unreviewed entries).

Sub-pathway: chorismate from D-erythrose 4-phosphate and phosphoenolpyruvate
Step 1 of 7: 3-deoxy-7-phosphoheptulonate synthase (EC 2.5.1.54). Genes: aroG_1 (MUL_3533, A0PTL3)
  D-erythrose 4-phosphate + phosphoenolpyruvate + H2O = 7-phospho-2-dehydro-3-deoxy-D-arabino-heptonate + phosphate [RHEA:14717]
Step 2 of 7: 3-dehydroquinate synthase (EC 4.2.3.4). Genes: aroB (MUL_1761, A0PPH2)
  7-phospho-2-dehydro-3-deoxy-D-arabino-heptonate = 3-dehydroquinate + phosphate [RHEA:21968]
Step 3 of 7: 3-dehydroquinate dehydratase (EC 4.2.1.10). Genes: aroD (MUL_1762, A0PPH3)
  3-dehydroquinate = 3-dehydroshikimate + H2O [RHEA:21096]

Pathway: chorismate biosynthesis (metabolic intermediate biosynthesis) in Mycobacterium ulcerans Agy99.
